Organism: Desulfosporosinus metallidurans. Proteins placed by automatic annotation (unreviewed entries).

Sub-pathway: D-alanine from L-alanine
Step 1 of 1: alanine racemase (EC 5.1.1.1). Genes: DSOL_0818 (A0A1Q8R0L0)
  L-alanine = D-alanine [RHEA:20249]

Pathway: D-alanine biosynthesis (amino-acid biosynthesis) in Desulfosporosinus metallidurans.
